Peptidoglycan biosynthesis in Paenibacillus prosopidis

Class: Cell wall biogenesis. Proteins placed by automatic annotation (unreviewed entries).

Member: D-alanine--D-alanine ligase (EC 6.3.2.4). Genes: ddl (DFP97_101182, A0A368W8E2), ddl (DFP97_101340, A0A368WE50)
  2 D-alanine + ATP = D-alanyl-D-alanine + ADP + phosphate + H(+) [RHEA:11224]
Member: UDP-N-acetylmuramate dehydrogenase (EC 1.3.1.98). Genes: murB (DFP97_109185, A0A368VXB0)
  UDP-N-acetyl-alpha-D-muramate + NADP(+) = UDP-N-acetyl-3-O-(1-carboxyvinyl)-alpha-D-glucosamine + NADPH + H(+) [RHEA:12248]
Member: glutamate racemase (EC 5.1.1.3). Genes: murI (DFP97_110178, A0A368W0W1), murI (DFP97_10188, A0A368W9J3)
  L-glutamate = D-glutamate [RHEA:12813]
Member: UDP-N-acetylmuramoyl-L-alanine--D-glutamate ligase (EC 6.3.2.9). Genes: murD (DFP97_109182, A0A368VYQ1)
  UDP-N-acetyl-alpha-D-muramoyl-L-alanine + D-glutamate + ATP = UDP-N-acetyl-alpha-D-muramoyl-L-alanyl-D-glutamate + ADP + phosphate + H(+) [RHEA:16429]
Member: UDP-N-acetylglucosamine 1-carboxyvinyltransferase (EC 2.5.1.7). Genes: murA (DFP97_12654, A0A368VIG9), murA (DFP97_109186, A0A368VWL0), murA (DFP97_11185, A0A368VZ08)
  phosphoenolpyruvate + UDP-N-acetyl-alpha-D-glucosamine = UDP-N-acetyl-3-O-(1-carboxyvinyl)-alpha-D-glucosamine + phosphate [RHEA:18681]
Member: UDP-N-acetylmuramate--L-alanine ligase (EC 6.3.2.8). Genes: murC (DFP97_11554, A0A368VT38)
  UDP-N-acetyl-alpha-D-muramate + L-alanine + ATP = UDP-N-acetyl-alpha-D-muramoyl-L-alanine + ADP + phosphate + H(+) [RHEA:23372]
Member: UDP-N-acetylmuramoyl-L-alanyl-D-glutamate--2,6-diaminopimelate ligase (EC 6.3.2.13). Genes: murE (DFP97_109179, A0A368VYS6)
  UDP-N-acetyl-alpha-D-muramoyl-L-alanyl-D-glutamate + meso-2,6-diaminopimelate + ATP = UDP-N-acetyl-alpha-D-muramoyl-L-alanyl-gamma-D-glutamyl-meso-2,6-diaminopimelate + ADP + phosphate + H(+) [RHEA:23676]
Member: UDP-N-acetylmuramoyl-tripeptide--D-alanyl-D-alanine ligase (EC 6.3.2.10). Genes: murF (DFP97_109180, A0A368W3D3)
  D-alanyl-D-alanine + UDP-N-acetyl-alpha-D-muramoyl-L-alanyl-gamma-D-glutamyl-meso-2,6-diaminopimelate + ATP = UDP-N-acetyl-alpha-D-muramoyl-L-alanyl-gamma-D-glutamyl-meso-2,6-diaminopimeloyl-D-alanyl-D-alanine + ADP + phosphate + H(+) [RHEA:28374]
Member: phospho-N-acetylmuramoyl-pentapeptide-transferase (EC 2.7.8.13). Genes: mraY (DFP97_109181, A0A368VXA2), mraY (DFP97_101334, A0A368WB91)
  UDP-N-acetyl-alpha-D-muramoyl-L-alanyl-gamma-D-glutamyl-meso-2,6-diaminopimeloyl-D-alanyl-D-alanine + di-trans,octa-cis-undecaprenyl phosphate = di-trans,octa-cis-undecaprenyl diphospho-N-acetyl-alpha-D-muramoyl-L-alanyl-D-glutamyl-meso-2,6-diaminopimeloyl-D-alanyl-D-alanine + UMP [RHEA:28386]
Member: undecaprenyldiphospho-muramoylpentapeptide beta-N-acetylglucosaminyltransferase (EC 2.4.1.227). Genes: murG (DFP97_11936, A0A368VM13), murG (DFP97_109184, A0A368W046)
  di-trans,octa-cis-undecaprenyl diphospho-N-acetyl-alpha-D-muramoyl-L-alanyl-D-glutamyl-meso-2,6-diaminopimeloyl-D-alanyl-D-alanine + UDP-N-acetyl-alpha-D-glucosamine = di-trans,octa-cis-undecaprenyl diphospho-[N-acetyl-alpha-D-glucosaminyl-(1->4)]-N-acetyl-alpha-D-muramoyl-L-alanyl-D-glutamyl-meso-2,6-diaminopimeloyl-D-alanyl-D-alanine + UDP + H(+) [RHEA:31227]
Other members. Genes: DFP97_1264 (A0A368VIV3), murE (DFP97_12617, A0A368VK74), DFP97_108209 (A0A368VZZ4), DFP97_102369 (A0A368W6Q5)
